microRNA family: miR-290/292-5p/293-5p (seed CUCAAAC)
Species: Rattus norvegicus
Database: TargetScanHuman 8.0
Description: Members: rno-miR-290 UCUCAAACUAUGGGGGCA; rno-miR-292-5p ACUCAAACUGGGGGCUCUUUUG; rno-miR-293-5p ACUCAAACUGUGUGACACUUU
Method: default predictions from seed matches in 3' UTRs; a lower score predicts stronger repression; sites lie in this species' sequence aligned to the human 3' UTR, and genes are matched by the human symbol

Cumulative weighted context++ score -0.4 or lower (5):
- Becn1 (beclin 1)
- Btg3 (BTG anti-proliferation factor 3)
- Rcan2 (regulator of calcineurin 2)
- Sox2 (SRY-box transcription factor 2)
- Srsf3 (serine and arginine rich splicing factor 3)

Score from -0.4 to -0.2 (17):
- Adora1 (adenosine A1 receptor)
- Bub3 (BUB3 mitotic checkpoint protein)
- Cited2 (Cbp/p300 interacting transactivator with ED-rich tail 2)
- Dab1 (DAB adaptor protein 1)
- Gabarap (GABA type A receptor-associated protein)
- Grid2 (glutamate ionotropic receptor delta type subunit 2)
- Hmox2 (heme oxygenase 2)
- Morn4 (MORN repeat containing 4)
- Msl3 (MSL complex subunit 3)
- Pde6d (phosphodiesterase 6D)
- Rabif (RAB interacting factor)
- Scrg1 (stimulator of chondrogenesis 1)
- SMIM21
- Ssr3 (signal sequence receptor subunit 3)
- Svbp (small vasohibin binding protein)
- Trmt2a (tRNA methyltransferase 2A)
- Ubxn2a (UBX domain protein 2A)

Score weaker than -0.2, or not scored (227):
Aatk, Abraxas1, Acvr1b, Ago1, Ankle2, Anks1b, Arap2, Arid5b, Asb6, Atp1a2, Atp2b2, Bahd1, Bclaf1, Bcorl1, Bloc1s5, Bnc2, Bpnt2, C1orf52, C1qtnf7, C2orf69, C3orf80, Cacng4, Cacng8, Calcrl, Caln1,
Calu, Casz1, Ccdc171, Cdc25a, Cdc42se1, Cdc6, Cdc73, Cdk12, Celf1, Celf2, Cerk, Cfl2, Chd7, Clstn2, Cnot2, Cnot6, Cnpy3, Coa3, Col1a1, Col8a1, Colec10, Crebzf, Csnk1a1, Ctdspl2, Cyld,
Ddi2, Diaph2, Dlg4, Dnajb1, Dnal1, Drc8, Dyrk3, Eef1a1, Eef2k, Eef2kmt, Endod1, Epn1, Erp29, Esco1, Fbxl3, Fgfrl1, Fli1, Frk, Frrs1l, Furin, Fzd3, Gab1, Gca, Glg1, Glis2,
Golga7, Gpr173, Gpx3, Gse1, Gtf3c2, Hacd3, Hdac1, Hmgb1, Hnrnpa3, Hoxc8, Kcnj6, Kdm3a, Kdm6a, Kiaa0232, KIAA0247, Kmt2d, Kmt5b, Kpna4, Kremen1, Krit1, Krr1, Ldb1, Lef1, Lin52, Lpgat1,
Lpp, Lrp12, Map3k1, Marcks, Mmp16, Msl2, Mta2, Mterf1, Mycbp2, Mycn, Myo6, Naa40, Naa50, Nav1, Ndfip1, Ndrg4, Necab1, Negr1, Neto1, Nexmif, Nova2, Nrf1, Nrip1, Oard1, Orc4,
Otp, Papss2, Pbx1, Pcdh17, Pdap1, Pgm3, Phlpp2, Pip4k2b, Pkmyt1, Pknox2, Plekhg1, Pnp, Pou6f2, Ppp4r3a, Prex1, Prpf38b, Prpf4b, Ptbp2, Pten, Ptrh2, Purb, Qtman, R3hdm2, Rab11a, Rab18,
Rap2b, Rasal2, Rer1, Rexo1, Rgs17, Rimklb, Rlim, Rnf115, Rnf150, Rock1, Rprd2, Rps6ka2, Rsbn1l, Rtn3, Scn1a, Scn2a, Scrn1, Senp6, Sestd1, Setd1b, Sh3bp5l, Shh, Shroom3, Sike1, Slc16a7,
Slc23a2, Slc36a1, Slc7a1, Slf2, Smad7, Snip1, Snx27, Socs5, Sorcs1, Sox4, Sptbn1, Srcap, Srrm1, Srsf7, Ssbp2, Ssx2ip, Stat3, Stk40, Strip2, Strn, Stxbp4, Surf4, Syncrip, Tanc1, Tef,
Tenm4, Tent5c, Thra, Tkt, Tmem106b, Tpbg, Trafd1, Tshr, Ube2b, Ube2v2, Vldlr, Vmp1, Vps37a, Wdr82, Xxylt1, Yaf2, Ypel2, Zbtb34, Zbtb37, Zbtb7a, Zc3h12d, Zc3h6, Zfp36l2, Zfp644, Zkscan1,
ZNF281, ZNF451
